Path2Models BMID000000141392: Betalain biosynthesis
Organism: Trichoplax adhaerens
1 reaction and 1 gene.
The model assigns no subsystems; reactions are grouped by the KEGG pathway of their KEGG reaction, so a group may be only a fragment of its pathway. Arrows are two-way because the pipeline did not curate directions.

1. 3,4-Dihydroxy-L-phenylalanine carboxy-lyase, EC 4.1.1.25, 4.1.1.28
   H(+) + L-dopa zwitterion <-> CO(2) + dopamine  (intracellular)
   Genes: TRIADDRAFT_21756
   KEGG R02080